A KEGG organism pathway
Organism: Clavibacter phaseoli (Prokaryotes > Bacteria > Actinomycetota > Clavibacter)
The steps and any description are KEGG's general ones. This genome's genes are matched to them by orthology.

Reaction sequence 1 (genes listed for only part of it)
Step 1: GTP => 2,5-Diamino-6-(5-phospho-D-ribosylamino)pyrimidin-4(3H)-one. GTP + 4 H2O <=> Formate + 2,5-Diamino-6-(5-phospho-D-ribosylamino)pyrimidin-4(3H)-one + 2 Orthophosphate (R00425, EC 3.5.4.25). Catalysed by 3,4-dihydroxy 2-butanone 4-phosphate synthase / GTP cyclohydrolase II: ribA (FGI33_08490).
Step 2: 2,5-Diamino-6-(5-phospho-D-ribosylamino)pyrimidin-4(3H)-one => 5-Amino-6-(5'-phosphoribosylamino)uracil. 2,5-Diamino-6-(5-phospho-D-ribosylamino)pyrimidin-4(3H)-one + H2O <=> 5-Amino-6-(5'-phosphoribosylamino)uracil + Ammonia (R03459, EC 3.5.4.26). Catalysed by diaminohydroxyphosphoribosylaminopyrimidine deaminase / 5-amino-6-(5-phosphoribosylamino)uracil reductase: ribD (FGI33_08480).
Step 3: 5-Amino-6-(5'-phosphoribosylamino)uracil => 5-Amino-6-(5'-phospho-D-ribitylamino)uracil. 5-Amino-6-(5'-phospho-D-ribitylamino)uracil + NADP+ <=> 5-Amino-6-(5'-phosphoribosylamino)uracil + NADPH + H+ (R03458, EC 1.1.1.193). Catalysed by diaminohydroxyphosphoribosylaminopyrimidine deaminase / 5-amino-6-(5-phosphoribosylamino)uracil reductase: ribD.
Step 4: 5-Amino-6-(5'-phospho-D-ribitylamino)uracil => 5-Amino-6-(1-D-ribitylamino)uracil. Reaction R07280. No gene is listed for this step.
Step 5: New starting compound: D-Ribulose 5-phosphate => L-3,4-Dihydroxybutan-2-one 4-phosphate. D-Ribulose 5-phosphate <=> L-3,4-Dihydroxybutan-2-one 4-phosphate + Formate (R07281, EC 4.1.99.12). Catalysed by 3,4-dihydroxy 2-butanone 4-phosphate synthase / GTP cyclohydrolase II: ribA.
Step 6: 5-Amino-6-(1-D-ribitylamino)uracil + L-3,4-Dihydroxybutan-2-one 4-phosphate => 6,7-Dimethyl-8-(D-ribityl)lumazine. 5-Amino-6-(1-D-ribitylamino)uracil + L-3,4-Dihydroxybutan-2-one 4-phosphate <=> 6,7-Dimethyl-8-(D-ribityl)lumazine + 2 H2O + Orthophosphate (R04457, EC 2.5.1.78). Catalysed by 6,7-dimethyl-8-ribityllumazine synthase: FGI33_08495.
Step 7: 6,7-Dimethyl-8-(D-ribityl)lumazine => Riboflavin. 2 6,7-Dimethyl-8-(D-ribityl)lumazine <=> Riboflavin + 5-Amino-6-(1-D-ribitylamino)uracil (R00066, EC 2.5.1.9). Catalysed by riboflavin synthase: FGI33_08485.
Step 8: Riboflavin => FMN. ATP + Riboflavin <=> ADP + FMN (R00549, EC 2.7.1.26). Catalysed by riboflavin kinase / FMN adenylyltransferase: FGI33_02400.
Step 9: FMN => FAD. ATP + FMN <=> Diphosphate + FAD (R00161, EC 2.7.7.2). Catalysed by riboflavin kinase / FMN adenylyltransferase: FGI33_02400.

Further reactions
* Prenol => Dimethylallyl phosphate. Prenol + ATP <=> Dimethylallyl phosphate + ADP (R12897, EC 2.7.1.-). Catalysed by hydroxyethylthiazole kinase: thiM (FGI33_02545).

Name of this pathway: Riboflavin metabolism - Clavibacter phaseoli
KEGG pathway cpha00740
Class: Metabolism > Metabolism of cofactors and vitamins
